Polypeptide chain elongation in Calocera viscosa TUFC12733

Class: Protein biosynthesis. Proteins placed by automatic annotation (unreviewed entries).

Member. Genes: CALVIDRAFT_528234 (A0A167KY41)
  ATP + H2O = ADP + phosphate + H(+) [RHEA:13065]
Other members. Genes: MEF1 (CALVIDRAFT_505097, A0A167HTD5)
